A KEGG organism pathway
Organism: Sphaerospermopsis torques-reginae (Prokaryotes > Bacteria > Cyanobacteriota > Sphaerospermopsis)
The steps and any description are KEGG's general ones. This genome's genes are matched to them by orthology.
Only part of this genome's gene assignments is listed here.

Reactions
- Succinate semialdehyde => Succinate. Succinate semialdehyde + NAD+ + H2O <=> Succinate + NADH + H+ (R00713, EC 1.2.1.16). Catalysed by succinate-semialdehyde dehydrogenase / glutarate-semialdehyde dehydrogenase: K2F26_12375.
- Succinate semialdehyde => Succinate. Succinate semialdehyde + NADP+ + H2O <=> Succinate + NADPH + H+ (R00714, EC 1.2.1.16, 1.2.1.79). Catalysed by succinate-semialdehyde dehydrogenase / glutarate-semialdehyde dehydrogenase: K2F26_12375.
- L-Glutamate <=> Ammonia + 2-Oxoglutarate. L-Glutamate + NAD+ + H2O <=> 2-Oxoglutarate + Ammonia + NADH + H+ (R00243, EC 1.4.1.3). Catalysed by glutamate dehydrogenase (NAD(P)+): K2F26_19990.
- L-Glutamate <=> Ammonia + 2-Oxoglutarate. L-Glutamate + NADP+ + H2O <=> 2-Oxoglutarate + Ammonia + NADPH + H+ (R00248, EC 1.4.1.3). Catalysed by glutamate dehydrogenase (NAD(P)+): K2F26_19990.
- L-Glutamate => L-Glutamine. ATP + L-Glutamate + Ammonia <=> ADP + Orthophosphate + L-Glutamine (R00253, EC 6.3.1.2). Catalysed by glutamine synthetase: glnA (K2F26_22720).
- L-Glutamine => Ammonia + L-Glutamate. L-Glutamine + H2O <=> L-Glutamate + Ammonia (R00256, EC 3.5.1.2, 6.3.5.5). Catalysed by glutaminase: glsA (K2F26_09655), glsA (K2F26_14565); carbamoyl-phosphate synthase large subunit: carB (K2F26_08030); carbamoyl-phosphate synthase small subunit: carA (K2F26_16955); phosphoribosylformylglycinamidine synthase subunit PurQ / glutaminase: purQ (K2F26_08520).
- L-Glutamine => Carbamoyl phosphate. 2 ATP + L-Glutamine + HCO3- + H2O <=> 2 ADP + Orthophosphate + L-Glutamate + Carbamoyl phosphate (R00575, EC 6.3.5.5). Catalysed by carbamoyl-phosphate synthase large subunit: carB; carbamoyl-phosphate synthase small subunit: carA.
- L-Glutamine => D-Glucosamine 6-phosphate. L-Glutamine + D-Fructose 6-phosphate <=> L-Glutamate + D-Glucosamine 6-phosphate (R00768, EC 2.6.1.16). Catalysed by glutamine---fructose-6-phosphate transaminase (isomerizing): glmS (K2F26_18230).
- L-Glutamine => 5-Phosphoribosylamine. 5-Phosphoribosylamine + Diphosphate + L-Glutamate <=> L-Glutamine + 5-Phospho-alpha-D-ribose 1-diphosphate + H2O (R01072, EC 2.4.2.14). Catalysed by amidophosphoribosyltransferase: purF (K2F26_06620).
- (S)-1-Pyrroline-5-carboxylate <=> L-Glutamate. (S)-1-Pyrroline-5-carboxylate + NAD+ + 2 H2O <=> L-Glutamate + NADH + H+ (R00707, EC 1.2.1.88). Catalysed by RHH-type transcriptional regulator, proline utilization regulon repressor / proline dehydrogenase / delta 1-pyrroline-5-carboxylate dehydrogenase: pruA (K2F26_05085).
- (S)-1-Pyrroline-5-carboxylate <=> L-Glutamate. (S)-1-Pyrroline-5-carboxylate + NADP+ + 2 H2O <=> L-Glutamate + NADPH + H+ (R00708, EC 1.2.1.88). Catalysed by RHH-type transcriptional regulator, proline utilization regulon repressor / proline dehydrogenase / delta 1-pyrroline-5-carboxylate dehydrogenase: pruA.
- Pyruvate => L-Alanine. L-Alanine + NAD+ + H2O <=> Pyruvate + Ammonia + NADH + H+ (R00396, EC 1.4.1.1). Catalysed by alanine dehydrogenase: ald (K2F26_12285).
- L-Alanine => Pyruvate. L-Alanine + Glyoxylate <=> Pyruvate + Glycine (R00369, EC 2.6.1.44). Catalysed by alanine-glyoxylate transaminase / serine-glyoxylate transaminase / serine-pyruvate transaminase: K2F26_22265.
- L-Aspartate <=> Oxaloacetate. L-Aspartate + 2-Oxoglutarate <=> Oxaloacetate + L-Glutamate (R00355, EC 2.6.1.1). Catalysed by aspartate aminotransferase: K2F26_03750.
- L-Aspartate => Oxaloacetate. L-Aspartate + H2O + Oxygen <=> Oxaloacetate + Ammonia + Hydrogen peroxide (R00357, EC 1.4.3.16). Catalysed by L-aspartate oxidase: nadB (K2F26_14345).
- L-Asparagine => L-Aspartate. L-Asparagine + H2O <=> L-Aspartate + Ammonia (R00485, EC 3.5.1.1). Catalysed by L-asparaginase: K2F26_13355; L-asparaginase / beta-aspartyl-peptidase: K2F26_05780.
- N-Acetyl-L-aspartate => L-Aspartate. N-Acetyl-L-aspartate + H2O <=> Acetate + L-Aspartate (R00488, EC 3.5.1.15). Catalysed by aspartoacylase: K2F26_10830.
- L-Aspartate <=> L-Asparagine. ATP + L-Aspartate + L-Glutamine + H2O <=> AMP + Diphosphate + L-Asparagine + L-Glutamate (R00578, EC 6.3.5.4). Catalysed by asparagine synthase (glutamine-hydrolysing): K2F26_23415, K2F26_23445.
- L-Aspartate => N6-(1,2-Dicarboxyethyl)-AMP. GTP + IMP + L-Aspartate <=> GDP + Orthophosphate + N6-(1,2-Dicarboxyethyl)-AMP (R01135, EC 6.3.4.4). Catalysed by adenylosuccinate synthase: K2F26_10650.
- N6-(1,2-Dicarboxyethyl)-AMP => Fumarate. N6-(1,2-Dicarboxyethyl)-AMP <=> Fumarate + AMP (R01083, EC 4.3.2.2). Catalysed by adenylosuccinate lyase: purB (K2F26_05370).
- L-Aspartate => N-Carbamoyl-L-aspartate. Carbamoyl phosphate + L-Aspartate <=> Orthophosphate + N-Carbamoyl-L-aspartate (R01397, EC 2.1.3.2). Catalysed by aspartate carbamoyltransferase catalytic subunit: K2F26_11155.
- L-Aspartate => N-(L-Arginino)succinate. ATP + L-Citrulline + L-Aspartate <=> AMP + Diphosphate + N-(L-Arginino)succinate (R01954, EC 6.3.4.5). Catalysed by argininosuccinate synthase: K2F26_13190.
- N-(L-Arginino)succinate => Fumarate. N-(L-Arginino)succinate <=> Fumarate + L-Arginine (R01086, EC 4.3.2.1). Catalysed by argininosuccinate lyase: argH (K2F26_18835).

The pathway described above: Alanine, aspartate and glutamate metabolism - Sphaerospermopsis torques-reginae
KEGG pathway stoq00250
Class: Metabolism > Amino acid metabolism
